5-phospho-alpha-D-ribose 1-diphosphate biosynthesis in Jiangella alba

Class: Metabolic intermediate biosynthesis. Proteins placed by automatic annotation (unreviewed entries).

Sub-pathway: 5-phospho-alpha-D-ribose 1-diphosphate from D-ribose 5-phosphate (route I)
Step 1 of 1: ribose-phosphate diphosphokinase (EC 2.7.6.1). Genes: prs (SAMN04488561_5697, A0A1H5PTY1)
  D-ribose 5-phosphate + ATP = 5-phospho-alpha-D-ribose 1-diphosphate + AMP + H(+) [RHEA:15609]
